Lipoprotein biosynthesis (signal peptide cleavage) in Gluconobacter kanchanaburiensis NBRC 103587

Class: Protein modification. Proteins placed by automatic annotation (unreviewed entries).

Other members. Genes: lspA (GKA01_15140, A0A511BEY4)
